Fatty acid degradation - Clavibacter sepedonicus
KEGG pathway cms00071
Organism: Clavibacter sepedonicus (Prokaryotes > Bacteria > Actinomycetota > Clavibacter)
Genes are placed on KEGG's reference pathway by orthology. The organism may not use every step.
Class: Metabolism > Lipid metabolism

beta-Oxidation (module M00087, partly present)
1. Palmitoyl-CoA => trans-Hexadec-2-enoyl-CoA. Palmitoyl-CoA + FAD <=> trans-Hexadec-2-enoyl-CoA + FADH2 (R01279, EC 1.3.3.6). Catalysed by acyl-CoA oxidase: CMS0070.
2. trans-Hexadec-2-enoyl-CoA <=> (S)-3-Hydroxyhexadecanoyl-CoA. Reaction R04738. No gene is listed for this step.
3. (S)-3-Hydroxyhexadecanoyl-CoA <=> 3-Oxopalmitoyl-CoA. Reaction R04737. No gene is listed for this step.
4. 3-Oxopalmitoyl-CoA <=> Tetradecanoyl-CoA + Acetyl-CoA. Tetradecanoyl-CoA + Acetyl-CoA <=> CoA + 3-Oxopalmitoyl-CoA (R03991, EC 2.3.1.16). Catalysed by acetyl-CoA acyltransferase: fadA (CMS1646).
5. Tetradecanoyl-CoA => trans-Tetradec-2-enoyl-CoA. Tetradecanoyl-CoA + FAD <=> trans-Tetradec-2-enoyl-CoA + FADH2 (R03990, EC 1.3.3.6). Catalysed by acyl-CoA oxidase: CMS0070.
6. trans-Tetradec-2-enoyl-CoA <=> (S)-3-Hydroxytetradecanoyl-CoA. Reaction R04740. No gene is listed for this step.
7. (S)-3-Hydroxytetradecanoyl-CoA <=> 3-Oxotetradecanoyl-CoA. Reaction R04739. No gene is listed for this step.
8. 3-Oxotetradecanoyl-CoA <=> Lauroyl-CoA + Acetyl-CoA. Lauroyl-CoA + Acetyl-CoA <=> CoA + 3-Oxotetradecanoyl-CoA (R03858, EC 2.3.1.16). Catalysed by acetyl-CoA acyltransferase: fadA.
9. Lauroyl-CoA => 2-trans-Dodecenoyl-CoA. Lauroyl-CoA + FAD <=> 2-trans-Dodecenoyl-CoA + FADH2 (R03857, EC 1.3.3.6). Catalysed by acyl-CoA oxidase: CMS0070.
10. 2-trans-Dodecenoyl-CoA <=> (S)-3-Hydroxydodecanoyl-CoA. Reaction R04170. No gene is listed for this step.
11. (S)-3-Hydroxydodecanoyl-CoA <=> 3-Oxododecanoyl-CoA. Reaction R04741. No gene is listed for this step.
12. 3-Oxododecanoyl-CoA <=> Decanoyl-CoA + Acetyl-CoA. Decanoyl-CoA + Acetyl-CoA <=> CoA + 3-Oxododecanoyl-CoA (R04742, EC 2.3.1.16). Catalysed by acetyl-CoA acyltransferase: fadA.
13. Decanoyl-CoA => trans-Dec-2-enoyl-CoA. Decanoyl-CoA + FAD <=> trans-Dec-2-enoyl-CoA + FADH2 (R04754, EC 1.3.3.6). Catalysed by acyl-CoA oxidase: CMS0070.
14. trans-Dec-2-enoyl-CoA <=> (S)-Hydroxydecanoyl-CoA. Reaction R04744. No gene is listed for this step.
15. (S)-Hydroxydecanoyl-CoA <=> 3-Oxodecanoyl-CoA. Reaction R04743. No gene is listed for this step.
16. 3-Oxodecanoyl-CoA <=> Octanoyl-CoA + Acetyl-CoA. Octanoyl-CoA + Acetyl-CoA <=> CoA + 3-Oxodecanoyl-CoA (R03778, EC 2.3.1.16). Catalysed by acetyl-CoA acyltransferase: fadA.
17. Octanoyl-CoA => trans-Oct-2-enoyl-CoA. Octanoyl-CoA + FAD <=> trans-Oct-2-enoyl-CoA + FADH2 (R03777, EC 1.3.3.6). Catalysed by acyl-CoA oxidase: CMS0070.
18. trans-Oct-2-enoyl-CoA <=> (S)-3-Hydroxyoctanoyl-CoA. Reaction R04746. No gene is listed for this step.
19. (S)-3-Hydroxyoctanoyl-CoA <=> 3-Oxooctanoyl-CoA. Reaction R04745. No gene is listed for this step.
20. 3-Oxooctanoyl-CoA <=> Hexanoyl-CoA + Acetyl-CoA. Hexanoyl-CoA + Acetyl-CoA <=> CoA + 3-Oxooctanoyl-CoA (R04747, EC 2.3.1.16). Catalysed by acetyl-CoA acyltransferase: fadA.
21. Hexanoyl-CoA => trans-Hex-2-enoyl-CoA. Hexanoyl-CoA + FAD <=> trans-Hex-2-enoyl-CoA + FADH2 (R04751, EC 1.3.3.6). Catalysed by acyl-CoA oxidase: CMS0070.
22. trans-Hex-2-enoyl-CoA <=> (S)-Hydroxyhexanoyl-CoA. Reaction R04749. No gene is listed for this step.
23. (S)-Hydroxyhexanoyl-CoA <=> 3-Oxohexanoyl-CoA. Reaction R04748. No gene is listed for this step.
24. 3-Oxohexanoyl-CoA <=> Butanoyl-CoA + Acetyl-CoA. Acetyl-CoA + Butanoyl-CoA <=> CoA + 3-Oxohexanoyl-CoA (R01177, EC 2.3.1.16). Catalysed by acetyl-CoA acyltransferase: fadA.
25. Butanoyl-CoA => Crotonoyl-CoA. Butanoyl-CoA + FAD <=> FADH2 + Crotonoyl-CoA (R01175, EC 1.3.3.6). Catalysed by acyl-CoA oxidase: CMS0070.
26. Crotonoyl-CoA <=> (S)-3-Hydroxybutanoyl-CoA. Reaction R03026. No gene is listed for this step.
27. (S)-3-Hydroxybutanoyl-CoA <=> Acetoacetyl-CoA. Reaction R01975. No gene is listed for this step.
28. Acetoacetyl-CoA <=> Acetyl-CoA. 2 Acetyl-CoA <=> CoA + Acetoacetyl-CoA (R00238, EC 2.3.1.16). Catalysed by acetyl-CoA acyltransferase: fadA.

Further reactions
- Hexadecanoic acid <=> Palmitoyl-CoA. ATP + Hexadecanoic acid + CoA <=> AMP + Palmitoyl-CoA + Diphosphate (R01280, EC 6.2.1.3). Catalysed by long-chain-fatty-acid---CoA ligase: fadD (CMS1059), CMS1081, CMS1354, CMS2360.
- Glutaryl-CoA => Crotonoyl-CoA. Glutaryl-CoA + FAD <=> FADH2 + Crotonoyl-CoA + CO2 (R02487, EC 1.3.8.6). Catalysed by glutaryl-CoA dehydrogenase: CMS0642C.
- Primary alcohol <=> Aldehyde. Primary alcohol + NAD+ <=> Aldehyde + NADH + H+ (R00623, EC 1.1.1.1). Catalysed by alcohol dehydrogenase: CMS1091; alcohol dehydrogenase, propanol-preferring: CMS1091, CMS1008.

Modules complete in this genome
- beta-Oxidation, acyl-CoA synthesis (M00086)
